Exchange and demand reactions in Silvibacterium bohemicum S15
Subsystem of EMBL GEMs Silvibacterium bohemicum S15, a genome-scale metabolic model of Silvibacterium bohemicum S15. It holds 162 reactions.

Boundary reactions, extracellular space, both ways: D-Glucose; H2O; H+; 2-Phosphoglycolate; L-Leucine; 3 Hydroxyphenylacetic acid; 4-Hydroxybenzaldehyde; 4-Hydroxybenzoate; Chloride; Dextrin; L-Arabinose; Alpha-L-Arabinan (3 subunits); Acetaldehyde; Acetate; Choline; N-Acetyl-D-mannosamine; Phosphate; Ammonium; Adenine; L-Malate; D-Alanyl-D-alanine; L-Cysteine; L-Arginine; Cys-Gly; N-Acetyl-D-glucosamine(anhydrous)N-Acetylmuramic acid; D Arabinose; Fe3+; L-Lysine; Ornithine; L-Aspartate; Arsenite; Arsenate; Potassium; L-Proline; Cellobiose; Methanol; Butanesulfonate; Butyrate (n-C4:0); Benzaldehyde; Benzoate; Calcium; Catechol; Cellulose (n=4 repeating units); Magnesium; Mn2+; Co2+; Zinc; Succinate; Formate; Oxalate; CO2; L-Carnitine; Cu2+; Cu+; Cyanate; O2; L-Glutamate; Cytidine; Diacetyl; Deoxycytidine; 2-Dehydro-3-deoxy-D-gluconate; D-Lactate; Deoxyribose; Celluose (n=500 repeating units, beta-1,4 glc); D-Galacturonate; Ethanesulfonate; Ethanol; H2; Fe2+; Enterochelin; Fe-enterobactin; L-Fucose; Fumarate; Glycerophosphoglycerol; D-Galactose; D-Galactarate; Reduced glutathione; D-Gluconate; D-Glucarate; D-Glucuronate; Beta-1,3/1,4-glucan (Barley, n=1500, Glc beta1->3,4 Glc); Beta-1,3/1,4-glucan (Barley, n=6, Glc beta1->3,4 Glc); Beta-1,3/1,4-glucan (Barley, n=4, Glc beta1->3,4 Glc); Glycerol 3-phosphate; D-Glyceraldehyde; Glycine betaine; Glycolate; Glycerol; 4-Amino-4-deoxy-L-arabinose modified core oligosaccharide lipid A (G. metallireducens, variant 1); 4-Amino-4-deoxy-L-arabinose modified core oligosaccharide lipid A (G. metallireducens, variant 2); Oxidized glutathione; Hydrogen peroxide; Guanine; Hydrogen sulfide; Hexanesulfonate; L-Histidine; 4-Hydroxyphenylacetate; Hypoxanthine; Taurine; L-Isoleucine; Indole; Myo-Inositol; Isethionic acid; KDO(2)-lipid IV(A); Alpha L Arabinan; Lactose; L-Cysteate; KDO(2)-lipid (A); L-Lactate; Laminaribiose; Laminarin (n=30 repeat units, beta -1,3 glc); L-Lyxose; Maltoheptaose; Mannotetraose; Myo-Inositol hexakisphosphate; Undecaprenyl diphosphate; Methanesulfonate; Nitrous oxide; NMN; Nitrite; Nitrate; Nitric oxide; Uridine; Undecaprenyl diphosphate galactose-rhamnose-mannose-abequose-acetyl; Orotate; Phenylacetic acid; Phthiocerol dimycocerosate A (Mtb); Propionate (n-C3:0); Putrescine; Pyruvate; Sulfate; L-Valine; Raffinose; Spermidine; Urea; L-Rhamnose; Salmochelin-S4-Fe-III; Salmochelin-S4; D-Sorbitol; Shikimate; Sulfite; Sulfur; Sulfoacetate; L-tartrate; Thymidine; Toluene; Trehalose; Thiosulfate; Undecaprenyl phosphate; Xylan (12 backbone units, 3 glcur side chain).
Boundary reactions, extracellular space, both ways: Xylan (4 backbone units, 1 glcur side chain); Xylan (8 backbone units, 2 glcur side chain); Xylotriose; D-Xylose; Xylobiose.
Boundary reactions, cytosol, leaves the system: P-Cresol; 4-Hydroxy-benzyl alcohol; 5'-deoxyribose; Aminoacetaldehyde; Heme O; Lipoate (protein bound); Siroheme.